# Protein translocation > nucleus > nucleocytoplasmic transport > cargo receptor activities > import karyopherin (IMB2)

Organism: Spirodela polyrhiza
Source: MapMan bin assignment (PLAZA 5.0)

Genes assigned to this bin (1):
- Spipo4G0103600

Identifier: 23.5.1.2.3
Parent bin: Protein translocation > nucleus > nucleocytoplasmic transport > cargo receptor activities
